EMBL GEMs Streptomyces alboflavus MDJK44: Transport, extracellular
Organism: Streptomyces alboflavus MDJK44
42 reactions and 27 genes.
The model file names no subsystems; reactions are grouped by the subsystem or pathway that their identifiers have in BiGG, VMH, KEGG or MetaCyc, so a group may be only a fragment of its pathway.

1. 4 aminobutyrate reversible transport in via proton symport
   4-Aminobutanoate [extracellular space] + H+ [extracellular space] <-> 4-Aminobutanoate [cytosol] + H+ [cytosol]
   Genes: WP_087884105.1

2. Acetoacetate transport via proton symport
   Acetoacetate [extracellular space] + H+ [extracellular space] <-> Acetoacetate [cytosol] + H+ [cytosol]

3. Acetaldehyde reversible transport
   Acetaldehyde [extracellular space] <-> Acetaldehyde [cytosol]
   Genes: none (spontaneous)

4. Alanine-Sodium symporter
   L-Alanine [extracellular space] + Sodium [extracellular space] -> L-Alanine [cytosol] + Sodium [cytosol]
   Genes: WP_087884298.1

5. D arabinose reversible transport
   D Arabinose [extracellular space] <-> D Arabinose [cytosol]

6. L arganine reversible transport via proton symport
   L-Arginine [extracellular space] + H+ [extracellular space] -> L-Arginine [cytosol] + H+ [cytosol]
   Genes: WP_087886214.1

7. ARGtiDF
   L-Arginine [extracellular space] <-> L-Arginine [cytosol]
   Genes: WP_087883282.1

8. Aspartate transport via proton symport (2 H)
   L-Aspartate [extracellular space] + 2 H+ [extracellular space] -> L-Aspartate [cytosol] + 2 H+ [cytosol]
   Genes: WP_087888037.1

9. Benzoate transport (diffusion)
   Benzoate [extracellular space] <-> Benzoate [cytosol]
   Genes: none (spontaneous)

10. CO2 transporter via diffusion
   CO2 [extracellular space] <-> CO2 [cytosol]
   Genes: none (spontaneous)

11. Deoxyadenosine transport in via proton symport
   Deoxyadenosine [extracellular space] + H+ [extracellular space] -> Deoxyadenosine [cytosol] + H+ [cytosol]
   Genes: WP_087884405.1

12. D lactate transport via proton symport
   H+ [extracellular space] + D-Lactate [extracellular space] <-> H+ [cytosol] + D-Lactate [cytosol]
   Genes: OO63_RS38275

13. Deoxyribose transport via ABC system
   ATP [cytosol] + H2O [cytosol] + Deoxyribose [extracellular space] -> ADP [cytosol] + H+ [cytosol] + Phosphate [cytosol] + Deoxyribose [cytosol]
   Genes: WP_087884182.1 and WP_087884184.1 and WP_087887584.1

14. Fumarate transport via proton symport (2 H)
   Fumarate [extracellular space] + 2 H+ [extracellular space] -> Fumarate [cytosol] + 2 H+ [cytosol]
   Genes: WP_087888037.1

15. D-glucose transport in via proton symport
   D-Glucose [extracellular space] + H+ [extracellular space] -> D-Glucose [cytosol] + H+ [cytosol]
   Genes: WP_087883444.1

16. Glyceraldehyde facilitated diffusion
   D-Glyceraldehyde [extracellular space] <-> D-Glyceraldehyde [cytosol]
   Genes: WP_087883389.1

17. Glycolate transport via proton symport, reversible
   Glycolate [extracellular space] + H+ [extracellular space] <-> Glycolate [cytosol] + H+ [cytosol]
   Genes: OO63_RS38275

18. Glycerol transport via channel
   Glycerol [cytosol] <-> Glycerol [extracellular space]
   Genes: OO63_RS18190 or WP_087883389.1

19. Glycine reversible transport via proton symport
   Glycine [extracellular space] + H+ [extracellular space] <-> Glycine [cytosol] + H+ [cytosol]
   Genes: WP_087887597.1

20. Guanosine transport in via proton symport
   Guanosine [extracellular space] + H+ [extracellular space] -> Guanosine [cytosol] + H+ [cytosol]
   Genes: WP_087884405.1

21. Guanine reversible transport via proton symport
   Guanine [extracellular space] + H+ [extracellular space] -> Guanine [cytosol] + H+ [cytosol]
   Genes: WP_087886299.1

22. H2O transport via diffusion
   H2O [extracellular space] <-> H2O [cytosol]
   Genes: none (spontaneous)

23. H2St
   Hydrogen sulfide [extracellular space] <-> Hydrogen sulfide [cytosol]
   Genes: none (spontaneous)

24. Hypoxanthine reversible transport via proton symport
   H+ [extracellular space] + Hypoxanthine [extracellular space] -> H+ [cytosol] + Hypoxanthine [cytosol]
   Genes: WP_087886299.1

25. Potassium reversible transport  via proton symport
   H+ [extracellular space] + Potassium [extracellular space] -> H+ [cytosol] + Potassium [cytosol]
   Genes: WP_087884572.1

26. L lactate reversible transport via proton symport
   H+ [extracellular space] + L-Lactate [extracellular space] <-> H+ [cytosol] + L-Lactate [cytosol]
   Genes: OO63_RS18285 or OO63_RS38275

27. LYStiDF
   L-Lysine [extracellular space] <-> L-Lysine [cytosol]
   Genes: WP_087883282.1

28. Malate transport via proton symport (2 H)
   2 H+ [extracellular space] + L-Malate [extracellular space] -> 2 H+ [cytosol] + L-Malate [cytosol]
   Genes: WP_087888037.1

29. Sodium proton antiporter  HNA is 11
   Sodium [cytosol] + H+ [extracellular space] -> H+ [cytosol] + Sodium [extracellular space]
   Genes: WP_087885804.1 or WP_087886812.1

30. Ammonia reversible transport
   Ammonium [extracellular space] <-> Ammonium [cytosol]
   Genes: OO63_RS16380 (can also be spontaneous)

31. NO transport (diffusion)
   Nitric oxide [extracellular space] <-> Nitric oxide [cytosol]

32. O2 transport  diffusion
   O2 [extracellular space] <-> O2 [cytosol]
   Genes: none (spontaneous)

33. Ornithine transport via diffusion
   Ornithine [extracellular space] <-> Ornithine [cytosol]
   Genes: WP_087883282.1

34. Phosphate reversible transport via symport
   H+ [extracellular space] + Phosphate [extracellular space] <-> H+ [cytosol] + Phosphate [cytosol]
   Genes: WP_087884746.1

35. Pantothenate reversible transport via proton symport
   H+ [extracellular space] + (R)-Pantothenate [extracellular space] <-> H+ [cytosol] + (R)-Pantothenate [cytosol]
   Genes: OO63_RS24250

36. L proline reversible transport via proton symport
   H+ [extracellular space] + L-Proline [extracellular space] <-> H+ [cytosol] + L-Proline [cytosol]
   Genes: proP or WP_087884202.1 or WP_087885799.1 or WP_087887597.1

37. Pyruvate transport in via proton symport
   H+ [extracellular space] + Pyruvate [extracellular space] <-> H+ [cytosol] + Pyruvate [cytosol]
   Genes: OO63_RS18285

38. Spermidine transport out via proton antiport
   Spermidine [cytosol] + H+ [extracellular space] -> H+ [cytosol] + Spermidine [extracellular space]
   Genes: WP_087884701.1

39. Succinate transport via proton symport (2 H)
   2 H+ [extracellular space] + Succinate [extracellular space] -> 2 H+ [cytosol] + Succinate [cytosol]
   Genes: WP_087888037.1

40. Succinate transport via proton symport
   H+ [extracellular space] + Succinate [extracellular space] <-> H+ [cytosol] + Succinate [cytosol]
   Genes: WP_087885889.1 or WP_087888037.1

41. Urea transport via facilitate diffusion
   Urea [extracellular space] <-> Urea [cytosol]
   Genes: WP_087883389.1

42. Xanthosine transport in via proton symport
   H+ [extracellular space] + Xanthosine [extracellular space] <-> H+ [cytosol] + Xanthosine [cytosol]
   Genes: WP_087884405.1